MapMan bin: Amino acid metabolism > degradation > branched-chain amino acid > acyl-CoA dehydrogenase oxidation > ETF electron transfer flavoprotein heterodimer > subunit alpha
Species: Glycine max
Database: MapMan bin assignment (PLAZA 5.0)
Identifier: 4.2.7.8.1.1
Parent bin: Amino acid metabolism > degradation > branched-chain amino acid > acyl-CoA dehydrogenase oxidation > ETF electron transfer flavoprotein heterodimer

Genes assigned to this bin (1):
- LOC100793964 (electron transfer flavoprotein subunit alpha, mitochondrial)
